EMBL GEMs Flavobacterium degerlachei DSM 15718, a genome-scale metabolic model of Flavobacterium degerlachei DSM 15718: subsystems with one or two reactions
The model file names no subsystems; reactions are grouped by the subsystem or pathway that their identifiers have in BiGG, VMH, KEGG or MetaCyc, so a group may be only a fragment of its pathway.

Ubiquinone and other terpenoid-quinone biosynthesis
- 2-Oxoglutarate + H+ + Isochorismate => 2-Succinyl-6-hydroxy-2,4-cyclohexadiene-1-carboxylate + CO2 + Pyruvate in the cytosol. 2 succinyl 6 hydroxy 2 4 cyclohexadiene 1 carboxylate synthase (EC 2.2.1.9, 2.5.1.64, 4.1.1.71), encoded by WP_091433189.1.

Urea cycle and metabolism of amino groups
- 4-Aminobutanal + H2O + NADP+ => 4-Aminobutanoate + 2 H+ + NADPH in the cytosol. 4-Aminobutyraldehyde:NAD+ oxidoreductase (EC 1.2.1.3), encoded by WP_091434929.1.

Propanoate metabolism
- ATP + CoA + Propionate (n-C3:0) => AMP + Propanoyl-CoA + Diphosphate in the cytosol. Acetyl-CoA synthase (propionate) (EC 6.2.1.17), encoded by WP_091431517.1.
- ATP + Bicarbonate + Propanoyl-CoA => ADP + H+ + (S)-Methylmalonyl-CoA + Phosphate in the cytosol. Propionyl-CoA carboxylase (EC 6.4.1.3), encoded by WP_091434186.1 or (WP_091434183.1 and WP_091434186.1).

Nucleotides
- DAMP + DATP <=> 2 DADP in the cytosol. Adenylate kinase (d form), encoded by WP_091430387.1.
- ATP + H+ + Sulfate => Adenosine 5'-phosphosulfate + Diphosphate in the cytosol. Sulfate adenylyltransferase (EC 2.7.7.4), encoded by WP_091431346.1 and WP_091431349.1.

IMP Biosynthesis
- 5-amino-1-(5-phospho-D-ribosyl)imidazole + CO2 <=> 5-amino-1-(5-phospho-D-ribosyl)imidazole-4-carboxylate + H+ in the cytosol. Phosphoribosylaminoimidazole carboxylase (EC 4.1.1.21), encoded by WP_091430379.1 and WP_091430381.1.

Amino Acid Metabolism
- L-Alanine + H2O + NAD+ => H+ + NADH + Ammonium + Pyruvate in the cytosol. L-alanine dehydrogenase (EC 1.4.1.1), encoded by WP_091430306.1.
- L-Glutamate 5-semialdehyde + H2O + NAD+ => L-Glutamate + 2 H+ + NADH in the cytosol. PUTA3 (EC 1.2.1.88), encoded by WP_091434656.1.

Glycerolipid metabolism
- D-Glyceraldehyde + H+ + NADPH => Glycerol + NADP+ in the cytosol. Alcohol dehydrogenase  glycerol  NADP (EC 1.1.1.72), encoded by WP_091428495.1.
- D-Glyceraldehyde + H2O + NAD+ => (R)-Glycerate + 2 H+ + NADH in the cytosol. D-Glyceraldehyde dehydrogenase (EC 1.2.1.3), encoded by WP_091430180.1 or WP_091434929.1.

Redox Metabolism
- Formaldehyde + H2O + NAD+ => Formate + 2 H+ + NADH in the cytosol. Aldehyde dehydrogenase  formaldehyde  NAD (EC 1.2.1.46), encoded by WP_091431422.1.

Starch metabolism
- 199 H2O + Amylose (n=300 repeat units, alpha-1,4-glc) => 100 D-Glucose + 100 Maltose in the extracellular space. Amylose hydrolysis by alpha-1,4-amylase, encoded by WP_091431538.1.

Phenylalanine, tyrosine and tryptophan biosynthesis
- Chorismate + Ammonium => Anthranilate + H+ + H2O + Pyruvate in the cytosol. Anthranilate synthase 2 (EC 4.1.3.27), encoded by WP_091431708.1 and WP_091431709.1.

Cellulose Metabolism
- Phosphate + Cellobiose <=> D-Glucose 1-phosphate + D-Glucose in the cytosol. Cellobiose phosphorylase (EC 2.4.1.20), no gene assigned.

UTP/CTP de novo Synthesis
- (S)-Dihydroorotate + Menaquinone 6 <=> Orotate + Menaquinol 6 in the cytosol. DHORD3 (EC 1.3.3.1), encoded by WP_091434093.1.

Tetrahydrobiopterin
- H+ + NADH + 6,7-Dihydrobiopterin => NAD+ + Tetrahydrobiopterin in the cytosol. 6,7-dihydropteridine reductase (EC 1.5.1.34), encoded by WP_091431713.1.

Phosphate and sulfur
- Methanesulfonate + O2 + Flavin mononucleotide reduced => Formaldehyde + FMN + H+ + H2O + Sulfite in the cytosol. FmnRD dependent monooxygenase  methanesulfonate, no gene assigned.

Energy Metabolism
- 2 Fe3+ [extracellular space] + Ubiquinol [cytosol] => 2 Fe2+ [extracellular space] + 2 H+ [extracellular space] + Ubiquinone [cytosol]. Quinon:iron(III) oxidoreductase, no gene assigned.
- 2 H2 + NADP+ + Ferredoxin (oxidized form 4:2) <=> 3 H+ + NADPH + Ferredoxin (reduced form 4:2) in the cytosol. Ferredoxin NADPH linked hydrogenase, no gene assigned.

Glycolysis
- FAD [cytosol] + D-Gluconate [periplasm] <=> FADH2 [cytosol] + 2-Dehydro-D-gluconate [periplasm]. GADktpp (EC 1.1.99.3), encoded by WP_091428836.1 and WP_091429864.1.

One carbon pool by folate
- 5,6,7,8-Tetrahydrofolate + S Aminomethyldihydrolipoylprotein => 5,10-Methylenetetrahydrofolate + Ammonium + Dihydrolipolprotein in the cytosol. Glycine cleavage complex (EC 2.1.2.10), encoded by WP_091429196.1 or (WP_091429196.1 and WP_091434549.1).

Membrane Metabolism
- 5 L Glutamyl L alanine => L-Alanine + 5-Oxoproline in the cytosol. GGLUCT2, no gene assigned.

Glucan Metabolism
- 3 H2O + Beta-1,3/1,4-glucan (Barley, n=4, Glc beta1->3,4 Glc) => 4 D-Glucose in the cytosol. Glucan hydrolysis by beta-1,4- and beta-1,3 glucosidase, encoded by WP_091429789.1 or WP_091430173.1 or WP_091431566.1.
- 5 H2O + Beta-1,3/1,4-glucan (Barley, n=6, Glc beta1->3,4 Glc) => 6 D-Glucose in the cytosol. Glucan hydrolysis by beta-1,4- and beta-1,3 glucosidase, encoded by WP_091429789.1 or WP_091430173.1 or WP_091431566.1.

Glyoxylate and dicarboxylate metabolism
- Glyoxylate + H2O + NAD+ => 2 H+ + NADH + Oxalate in the cytosol. Glyoxylate oxidase, encoded by WP_091434929.1.

Glyoxylate Metabolism
- ATP + (R)-Glycerate => 3-Phospho-D-glycerate + ADP + H+ in the cytosol. Glycerate kinase (EC 2.7.1.31), encoded by WP_091428830.1.
- Glyoxylate + H+ + NADH => Glycolate + NAD+ in the cytosol. Glycolate dehydrogenase (NAD) (EC 1.1.1.79), encoded by WP_091430964.1.

Glycogen Metabolism
- 1124 H2O + Glycogen (n=1500 repeat units) (glc alpha 1,4/6 glc) => 750 D-Glucose + 375 Maltose in the extracellular space. Glycogen hydrolysis by samylases, encoded by WP_091431538.1.

Glutathione metabolism
- 2 Reduced glutathione + Hydrogen peroxide => Oxidized glutathione + 2 H2O in the cytosol. Glutathione peridoxase (EC 1.11.1.9), encoded by WP_091433464.1.
- ATP + 2 H2O + 5-Oxoproline => ADP + L-Glutamate + H+ + Phosphate in the cytosol. 5-Oxoproline amidohydrolase (ATP-hydrolysing) (ir) (EC 3.5.2.9), no gene assigned.

Other Amino Acid Metabolism
- L-Alanine + Reduced glutathione => Cys-Gly + 5 L Glutamyl L alanine in the cytosol. G glutamyltransferase (EC 2.3.2.2), encoded by WP_091433328.1.

Butanoate metabolism
- CO2 + H2O <=> H+ + Bicarbonate in the cytosol. HCO3 equilibration reaction (EC 4.2.1.1), encoded by WP_091429330.1 or WP_091429332.1 or WP_091433992.1 (can also be spontaneous).

Terpenoid backbone biosynthesis
- Hydroxymethylglutaryl CoA => Acetoacetate + Acetyl-CoA in the cytosol. Hydroxymethylglutaryl-CoA lyase (EC 4.1.3.4), encoded by WP_091434095.1.

Fatty acid elongation
- Acetyl-CoA + 20 H+ + 7 Malonyl-CoA + 14 NADPH => 7 CO2 + 8 CoA + 6 H2O + Hexadecanoate (n-C16:0) + 14 NADP+ in the cytosol. B-ketoacyl synthetase (palmitate, n-C16:0) (EC 2.3.1.85), encoded by WP_091429062.1 and WP_091434015.1.

Respiratory chain
- D-Lactate + Menaquinone 6 => Pyruvate + Menaquinol 6 in the cytosol. LDH D1, encoded by WP_091430242.1.

Laminarine Metabolism
- H2O + Laminaribiose => 2 D-Glucose in the cytosol. Laminaribiase, encoded by WP_091430173.1 or WP_091431566.1.
- 14 H2O + Laminarin (n=30 repeat units, beta -1,3 glc) => 15 Laminaribiose in the extracellular space. Laminarinase (extracellular), encoded by WP_091429789.1.

1 2 Propanediol Catabolism
- CoA + NAD+ + Propanal <=> H+ + NADH + Propanoyl-CoA in the cytosol. Methylmalonate-semialdehyde dehydrogenase (propanol) (EC 1.2.1.87), no gene assigned.

Other
- H+ + Ammonia <=> Ammonium in the cytosol. Ammomnium proton dissociation, spontaneous (no gene).

Biomass and maintenance functions
- ATP + H2O => ADP + H+ + Phosphate in the cytosol. Nucleoside-triphosphatase (ATP) (EC 3.6.4.9), encoded by WP_091429659.1 or WP_091431316.1 or WP_091432218.1 or WP_091432329.1.
- ATP + H2O => ADP + H+ + Phosphate in the cytosol. ATP maintenance requirement (EC 3.6.1.15, 3.6.1.3, 3.6.1.5), spontaneous (no gene).

Nitrite metabolism
- Nitrate + Reduced thioredoxin => H2O + Nitrite + Oxidized thioredoxin in the cytosol. NTRARz, encoded by WP_091430271.1.

Folate biosynthesis
- Chorismate + Ammonium => 4-amino-4-deoxychorismate + H2O in the cytosol. PABB (EC 2.6.1.85), no gene assigned.

Aromatic Acid Breakdown
- Phenylacetic acid [extracellular space] <=> Phenylacetic acid [periplasm]. Phenylacetic acid transport via outer membrane porin, encoded by WP_091428856.1.

Gluconeogenesis
- H+ + Pyruvate + Lipoamide => CO2 + S-Acetyldihydrolipoamide in the cytosol. Pyruvate dehydrogenase (lipoamide) (EC 1.2.4.1), encoded by WP_091429379.1.
- CoA + S-Acetyldihydrolipoamide <=> Acetyl-CoA + Dihydrolipoamide in the cytosol. Pyruvate dehydrogenase (dihydrolipoamide) reversible (EC 2.3.1.12), no gene assigned.

Homogentisate Pathway
- O2 + L-Phenylalanine + Tetrahydrobiopterin => H2O + L-Tyrosine + 6,7-Dihydrobiopterin in the cytosol. L-Phenylalanine,tetrahydrobiopterin:oxygen oxidoreductase (4-hydroxylating) Phenylalanine, tyrosine and tryptophan biosynthesis EC:1.14.16.1, encoded by WP_091431215.1.

Respiration
- ATP + Diphosphate => ADP + Inorganic triphosphate in the cytosol. Polyphosphate kinase, encoded by WP_091431069.1 or WP_091434715.1.
- ATP + Phosphate => ADP + Diphosphate in the cytosol. Polyphosphate kinase, encoded by WP_091431069.1 or WP_091434715.1.

Vitamin B6 metabolism
- O2 + Pyridoxine => Hydrogen peroxide + Pyridoxal in the cytosol. Pyridoxine oxidase (EC 1.4.3.5), encoded by WP_091434871.1.

Pyridoxine Metabolism
- 2 Hydrogen peroxide + Pyridoxamine => 2 H2O + Ammonium + 0.5 O2 + Pyridoxal in the cytosol. Pyridoxal oxidase (EC 1.4.3.5), encoded by WP_091434871.1.

Alternate Carbon source
- H2O + Raffinose => D-Fructose + Melibiose in the periplasm. Raffinose hydrolase (EC 3.2.1.26), no gene assigned.

Pentose and glucuronate interconversions
- H+ [extracellular space] + Ribitol [extracellular space] => H+ [cytosol] + Ribitol [cytosol]. Ribitol transport in via proton symporter, no gene assigned.
- NAD+ + Ribitol <=> H+ + NADH + D-Ribulose in the cytosol. Ribitol dehydrogenase (EC 1.1.1.56), encoded by WP_091434795.1.

Glycogen and sucrose metabolism
- D-Fructose 6-phosphate + UDPglucose => H+ + Sucrose 6-phosphate + UDP in the cytosol. Sucrose phosphate synthase (EC 2.4.1.14), encoded by WP_091428739.1.
- H2O + Sucrose 6-phosphate => Phosphate + Sucrose in the cytosol. Sucrose-phosphate phosphatase (EC 3.1.3.24), no gene assigned.

Alanine, aspartate and glutamate metabolism
- Pyruvate + L-Serine <=> L-Alanine + Hydroxypyruvate in the cytosol. Serine-pyruvate aminotransferase (EC 2.6.1.51), encoded by WP_091430089.1.

Cofactor and Prosthetic Group Metabolism
- Hydrogen peroxide + Reduced thioredoxin => 2 H2O + Oxidized thioredoxin in the cytosol. Hydrogen peroxide reductase (thioredoxin) (EC 1.11.1.16), encoded by (WP_007137141.1 and WP_091429614.1) or (WP_091428405.1 and WP_091429614.1).

Aminosugar metabolism
- H2O + UDP-N-acetyl-D-glucosamine => N-Acetyl-D-mannosamine + H+ + UDP in the cytosol. UDP-N-acetyl-D-glucosamine 2-epimerase (Hydrolysis) (EC 5.1.3.7), encoded by WP_091430620.1.

UREA CYCLE
- 2 H+ + H2O + Urea => CO2 + 2 Ammonium in the cytosol. Urease (EC 3.5.1.5), no gene assigned.